Huntington disease - Alexandromys fortis (reed vole)
KEGG pathway mfot05016
Organism: Alexandromys fortis (reed vole) (Eukaryotes > Animals > Mammals > Rodents)
Projected from a reference pathway through KEGG orthologs, so not all of it need apply to this organism.
Class: Human Diseases > Neurodegenerative disease

Huntington disease (HD) is an autosomal-dominant neurodegenerative disorder that primarily affects medium spiny striatal neurons (MSN). The symptoms are choreiform, involuntary movements, personality changes and dementia. HD is caused by a CAG repeat expansion in the IT15 gene, which results in a long stretch of polyglutamine (polyQ) close to the amino-terminus of the HD protein huntingtin (Htt). Mutant Htt (mHtt) has effects both in the cytoplasm and in the nucleus. Full-length huntingtin is cleaved by proteases in the cytoplasm, leading to the formation of cytoplasmic and neuritic aggregates. mHtt also alters vesicular transport and recycling, causes cytosolic and mitochondrial Ca2+  overload, triggers endoplasmic reticulum stress through proteasomal dysfunction, and impairs autophagy function, increasing neuronal death susceptibility. N-terminal fragments containing the polyQ strech translocate to the nucleus where they impair transcription and induce neuronal death.

Interactions and regulation (reference wiring, genes placed by orthology)
* Key: -> activation, -| inhibition, => induced expression, =| repressed expression, --- binding, -+- dissociation, ..> indirect effect, -/- lost interaction, ... state change.
* Htt -/- Rest
* the complex of Rest + Rcor1 + Hdac2/Hdac1/126513557 [HDAC1_2] =| Bdnf
* Htt -/- the complex of Clta/Cltb/Cltc + Ap2a1 group (Ap2a1, Ap2a2, Ap2b1, Ap2m1, Ap2s1) + Hip1
* Htt -> Mapk8/Mapk10/Mapk9
* Mapk8/Mapk10/Mapk9 -| Kif5c group (Kif5c, Kif5b, Kif5a, Klc4, Klc3, Klc2, Klc1) (phosphorylation)
* Htt -/- Hip1
* the complex of Hip1 + Ift57 + Casp8 -> Casp3/126495899 [CASP3]
* the complex of Creb1 group (Creb1, Creb3l4, Creb3l3, Creb3l1, Creb3l2, Creb3, Creb5) + Htt + Taf4 -/- Ppargc1a
* Ppargc1a -/- Tfam; Nrf1; Sod1; Sod2; Gpx7 group (Gpx7, Gpx1, Gpx6, Gpx5, Gpx8, Gpx2, Gpx3)
* Htt -| Stx1a
* Stx1a -| Cacna1b
* the complex of Htt + Tp53 => Bax; Bbc3
* L-Glutamate -> Grm5; Grin1/Grin2b; Gria1 group (Gria1, Gria2, Gria3, Gria4)
* Grm5 -> 126510731 [GNAQ]
* 126510731 [GNAQ] -> Plcb1 group (Plcb1, Plcb4, Plcb2, Plcb3)
* Plcb1 group -> D-myo-Inositol 1,4,5-trisphosphate
* D-myo-Inositol 1,4,5-trisphosphate -> Itpr1
* Dlg4 -> Grin1/Grin2b
* Calcium cation -> Tgm2
* Htt -> Itpr1
* Htt -| Sdha group (Sdha, Sdhb, Sdhc, Sdhd, 126502707 [SDHB]); Uqcrfs1 group (Uqcrfs1, Cyc1, Uqcrc1, Uqcrc2, Uqcrh, Uqcrb, Uqcrq, Uqcr10, Uqcr11, 126492264 [QCR7], 126511799 [QCR7], 126491355 [QCR10])
* Htt -| Kcnj10 (indirect effect)
* the complex of Ern1 + Traf2 -> Map3k5
* Map3k5 -> Map2k7
* Map2k7 -> Mapk8/Mapk10/Mapk9 (phosphorylation)
* Htt -> Map3k10
* Htt -| the complex of Psma6 group (Psma6, Psma2, Psma4, Psma7, Psma8, Psma5, Psma1, Psma3, Psmb6, Psmb7, Psmb3, Psmb2, Psmb5, Psmb1, Psmb4, 126507299 [PSMA6], 126515285 [PSMA4], 126515365 [PSMA1], 126491463 [PSMA3], 126501297 [PSMB6], 126493030 [PSMB3], 126504650 [PSMB3], 126506421 [PSMB3], 126503124 [PSMB1]) + Psmc2 group (Psmc2, Psmc1, Psmc4, Psmc6, Psmc3, Psmd2, Psmd1, Psmd3, Psmd9, Psmd12, Psmd11, Psmd6, Psmd7, Psmd13, Psmd4, Psmd14, Psmd8, 126505203 [RPN13])
* Map3k10 -> Map2k7 (phosphorylation)
* Cycs group (Cycs, 126487150 [CYC], 126493669 [CYC], 126497931 [CYC], 126498317 [CYC], 126498847 [CYC], 126513229 [CYC]) -> Casp9
* Casp9 -> Casp3/126495899 [CASP3]
* Apaf1 -> Casp9
* Mtor -| the complex of Ulk1/Ulk2 + Atg13 + Rb1cc1 + Atg101 (phosphorylation)
* Ambra1 -> Becn1 (phosphorylation)
* Htt -| Becn1
* Atg2a/Atg2b --- Wipi2/Wipi1
* Rb1cc1 -> the complex of Becn1 + Pik3r4 + Nrbf2 + Pik3c3 + Atg14 (phosphorylation)
* the complex of Becn1 + Pik3r4 + Nrbf2 + Pik3c3 + Atg14 -> 1-Phosphatidyl-1D-myo-inositol 3-phosphate
* 1-Phosphatidyl-1D-myo-inositol 3-phosphate -> Wipi2/Wipi1

Genes
* Sdha (126503725): succinate dehydrogenase [ubiquinone] flavoprotein subunit, mitochondrial [K00234; EC 1.3.5.1]
* 126502707: succinate dehydrogenase [ubiquinone] iron-sulfur subunit, mitochondrial-like [K00235; EC 1.3.5.1]
* Sdhb (126508843): succinate dehydrogenase [ubiquinone] iron-sulfur subunit, mitochondrial [K00235; EC 1.3.5.1]
* Sdhc (126502136): succinate dehydrogenase cytochrome b560 subunit, mitochondrial isoform X1 [K00236]
* Sdhd (126509992): succinate dehydrogenase [ubiquinone] cytochrome b small subunit, mitochondrial isoform X1 [K00237]
* Uqcrfs1 (126501702): cytochrome b-c1 complex subunit Rieske, mitochondrial [K00411; EC 7.1.1.8]
* Cyc1 (126503410): cytochrome c1, heme protein, mitochondrial [K00413]
* Uqcrc1 (126499948): cytochrome b-c1 complex subunit 1, mitochondrial [K00414]
* Uqcrc2 (126502311): cytochrome b-c1 complex subunit 2, mitochondrial [K00415]
* Uqcrh (126494154): cytochrome b-c1 complex subunit 6, mitochondrial [K00416]
* 126492264: cytochrome b-c1 complex subunit 7-like [K00417]
* 126511799: cytochrome b-c1 complex subunit 7-like [K00417]
* Uqcrb (126513918): cytochrome b-c1 complex subunit 7 [K00417]
* Uqcrq (126510968): cytochrome b-c1 complex subunit 8 [K00418]
* Uqcr10 (126501003): cytochrome b-c1 complex subunit 9 [K00419]
* Uqcr11 (126489287): cytochrome b-c1 complex subunit 10 [K00420]
* 126491355: cytochrome b-c1 complex subunit 10-like [K00420]
* Gpx7 (126498037): glutathione peroxidase 7 [K00432; EC 1.11.1.9]
* Gpx1 (126499772): glutathione peroxidase 1 [K00432; EC 1.11.1.9]
* Gpx6 (126501671): glutathione peroxidase 6 [K00432; EC 1.11.1.9]
* Gpx5 (126501705): epididymal secretory glutathione peroxidase [K00432; EC 1.11.1.9]
* Gpx8 (126507970): probable glutathione peroxidase 8 isoform X1 [K00432; EC 1.11.1.9]
* Gpx2 (126508353): glutathione peroxidase 2 [K00432; EC 1.11.1.9]
* Gpx3 (126510964): glutathione peroxidase 3 [K00432; EC 1.11.1.9]
* Pik3c3 (126497180): phosphatidylinositol 3-kinase catalytic subunit type 3 [K00914; EC 2.7.1.137]
* Apaf1 (126503758): apoptotic protease-activating factor [K02084]
* Atp5pb (126493838): ATP synthase F(0) complex subunit B1, mitochondrial [K02127]
* Atp5mc3 (126487955): ATP synthase F(0) complex subunit C3, mitochondrial [K02128]
* 126489147: ATP synthase F(0) complex subunit C1, mitochondrial-like [K02128]
* 126489195: ATP synthase F(0) complex subunit C1, mitochondrial-like [K02128]
* Atp5mc2 (126491213): ATP synthase F(0) complex subunit C2, mitochondrial isoform X1 [K02128]
* 126491305: ATP synthase F(0) complex subunit C2, mitochondrial-like [K02128]
* 126497246: ATP synthase F(0) complex subunit C1, mitochondrial-like [K02128]
* 126501626: ATP synthase F(0) complex subunit C1, mitochondrial-like [K02128]
* 126503436: ATP synthase F(0) complex subunit C2, mitochondrial [K02128]
* 126506839: ATP synthase F(0) complex subunit C2, mitochondrial-like [K02128]
* Atp5mc1 (126510508): ATP synthase F(0) complex subunit C1, mitochondrial [K02128]
* 126513175: ATP synthase F(0) complex subunit C2, mitochondrial-like [K02128]
* Atp5pf (126499379): ATP synthase-coupling factor 6, mitochondrial [K02131]
* Atp5f1a (126507340): ATP synthase subunit alpha, mitochondrial [K02132]
* Atp5f1b (126492030): ATP synthase subunit beta, mitochondrial [K02133; EC 7.1.2.2]
* Atp5f1d (126489362): ATP synthase subunit delta, mitochondrial [K02134]
* 126499919: ATP synthase subunit epsilon, mitochondrial-like [K02135]
* Atp5f1e (126508081): ATP synthase subunit epsilon, mitochondrial [K02135]
* 126506708: ATP synthase subunit gamma, mitochondrial isoform X1 [K02136]
* Atp5po (126515273): ATP synthase subunit O, mitochondrial [K02137]
* Atp5pd (126500429): ATP synthase subunit d, mitochondrial [K02138]
* Bax (126488161): apoptosis regulator BAX [K02159]
* 126495899: caspase-3-like isoform X1 [K02187; EC 3.4.22.56]
* Casp3 (126504830): caspase-3 isoform X1 [K02187; EC 3.4.22.56]
* Cox4i2 (126507121): cytochrome c oxidase subunit 4 isoform 2, mitochondrial [K02263]
* Cox4i1 (126515512): cytochrome c oxidase subunit 4 isoform 1, mitochondrial [K02263]
* Cox5a (126507546): cytochrome c oxidase subunit 5A, mitochondrial [K02264]
* 126486612: cytochrome c oxidase subunit 5B, mitochondrial-like [K02265]
* 126491352: cytochrome c oxidase subunit 5B, mitochondrial-like [K02265]
* 126496236: cytochrome c oxidase subunit 5B, mitochondrial-like [K02265]
* Cox5b (126496955): cytochrome c oxidase subunit 5B, mitochondrial isoform X1 [K02265]
* Cox6a1 (126494303): cytochrome c oxidase subunit 6A1, mitochondrial [K02266]
* 126496085: cytochrome c oxidase subunit 6A1, mitochondrial [K02266]
* Cox6a2 (126515979): cytochrome c oxidase subunit 6A2, mitochondrial [K02266]
* Cox6b1 (126486677): cytochrome c oxidase subunit 6B1 [K02267]
* 126487443: cytochrome c oxidase subunit 6B1-like [K02267]
* Cox6b2 (126493644): cytochrome c oxidase subunit 6B2 [K02267]
* 126496305: cytochrome c oxidase subunit 6B1 [K02267]
* 126505161: cytochrome c oxidase subunit 6B1-like [K02267]
* Cox6c (126514379): cytochrome c oxidase subunit 6C-2 [K02268]
* Cox7a1 (126486765): cytochrome c oxidase subunit 7A1, mitochondrial [K02270]
* Cox7a2 (126491240): cytochrome c oxidase subunit 7A2, mitochondrial [K02270]
* Cox7a2l (126504082): cytochrome c oxidase subunit 7A-related protein, mitochondrial isoform X1 [K02270]
* Cox7b (126493461): cytochrome c oxidase subunit 7B, mitochondrial [K02271]
* Cox7b2 (126506197): cytochrome c oxidase subunit 7B2, mitochondrial [K02271]
* Cox7c (126487178): cytochrome c oxidase subunit 7C, mitochondrial [K02272]
* 126491142: cytochrome c oxidase subunit 7C, mitochondrial-like [K02272]
* 126504594: cytochrome c oxidase subunit 7C, mitochondrial [K02272]
* Cox8a (126498347): cytochrome c oxidase subunit 8A, mitochondrial [K02273]
* 126498551: cytochrome c oxidase subunit 8B, mitochondrial-like [K02273]
* Cox8c (126507173): cytochrome c oxidase subunit 8C, mitochondrial [K02273]
* 126514755: cytochrome c oxidase subunit 8A, mitochondrial [K02273]
* Psma1 (126502293): proteasome subunit alpha type-1 [K02725; EC 3.4.25.1]
* 126515365: proteasome subunit alpha type-1-like [K02725; EC 3.4.25.1]
* Psma2 (126501870): proteasome subunit alpha type-2 [K02726; EC 3.4.25.1]
* 126491463: proteasome subunit alpha type-3-like [K02727; EC 3.4.25.1]
* Psma3 (126508437): proteasome subunit alpha type-3 [K02727; EC 3.4.25.1]
* Psma4 (126486908): proteasome subunit alpha type-4 [K02728; EC 3.4.25.1]
* 126515285: proteasome subunit alpha type-4-like [K02728; EC 3.4.25.1]
* Psma5 (126487894): proteasome subunit alpha type-5 isoform X1 [K02729; EC 3.4.25.1]
* Psma6 (126499568): proteasome subunit alpha type-6 [K02730; EC 3.4.25.1]
* 126507299: LOW QUALITY PROTEIN: proteasome subunit alpha type-6-like [K02730; EC 3.4.25.1]
* Psma7 (126508112): proteasome subunit alpha type-7 [K02731; EC 3.4.25.1]
* Psma8 (126512758): proteasome subunit alpha-type 8 isoform X1 [K02731; EC 3.4.25.1]
* Psmb1 (126497563): proteasome subunit beta type-1 [K02732; EC 3.4.25.1]
* 126503124: LOW QUALITY PROTEIN: proteasome subunit beta type-1-like [K02732; EC 3.4.25.1]
* Psmb2 (126508515): proteasome subunit beta type-2 [K02734; EC 3.4.25.1]
* 126493030: proteasome subunit beta type-3-like [K02735; EC 3.4.25.1]
* 126504650: proteasome subunit beta type-3-like [K02735; EC 3.4.25.1]
* 126506421: proteasome subunit beta type-3-like [K02735; EC 3.4.25.1]
* Psmb3 (126510479): proteasome subunit beta type-3 [K02735; EC 3.4.25.1]
* Psmb4 (126490041): proteasome subunit beta type-4 [K02736; EC 3.4.25.1]
* Psmb5 (126490932): proteasome subunit beta type-5 [K02737; EC 3.4.25.1]
* 126501297: proteasome subunit beta type-6-like [K02738; EC 3.4.25.1]
* Psmb6 (126514059): proteasome subunit beta type-6 [K02738; EC 3.4.25.1]
* Psmb7 (126490147): proteasome subunit beta type-7 [K02739; EC 3.4.25.1]
* Polr2a (126514141): DNA-directed RNA polymerase II subunit RPB1 [K03006; EC 2.7.7.6]
* Polr2l (126498769): DNA-directed RNA polymerases I, II, and III subunit RPABC5 [K03007]
* Polr2j (126491907): DNA-directed RNA polymerase II subunit RPB11 [K03008]
* Polr2k (126514276): DNA-directed RNA polymerases I, II, and III subunit RPABC4 [K03009]
* Polr2b (126506603): DNA-directed RNA polymerase II subunit RPB2 isoform X1 [K03010; EC 2.7.7.6]
* Polr2g (126498895): DNA-directed RNA polymerase II subunit RPB7 [K03015]
* Polr2h (126504256): DNA-directed RNA polymerases I, II, and III subunit RPABC3 [K03016]
* Polr2i (126486761): DNA-directed RNA polymerase II subunit RPB9 [K03017]
* Psmd2 (126504191): 26S proteasome regulatory subunit N1 [K03028]
* Psmd4 (126489993): 26S proteasome regulatory subunit N10 [K03029]
* Psmd14 (126488318): 26S proteasome regulatory subunit N11 [K03030]
* Psmd8 (126486788): 26S proteasome regulatory subunit N12 [K03031]
* Psmd1 (126489074): 26S proteasome regulatory subunit N2 [K03032]
* Psmd3 (126510380): 26S proteasome regulatory subunit N3 [K03033]
* Psmd12 (126514949): 26S proteasome regulatory subunit N5 [K03035]
* Psmd11 (126492344): 26S proteasome regulatory subunit N6 [K03036]
* Psmd6 (126512646): 26S proteasome regulatory subunit N7 [K03037]
* Psmd7 (126502933): 26S proteasome regulatory subunit N8 [K03038]
* Psmd13 (126498652): 26S proteasome regulatory subunit N9 [K03039]
* Psmc2 (126500090): 26S proteasome regulatory subunit T1 [K03061]
* Psmc1 (126507236): 26S proteasome regulatory subunit T2 [K03062]
* Psmc4 (126492546): 26S proteasome regulatory subunit T3 [K03063]
* Psmc6 (126513844): 26S proteasome regulatory subunit T4 [K03064]
* Psmc3 (126489770): 26S proteasome regulatory subunit T5 [K03065]
* Tbp (126497562): TATA-box-binding protein [K03120]
* Tbpl2 (126500201): TATA box-binding protein-like 2 [K03120]
* Tbpl1 (126511966): TATA box-binding protein-like 1 [K03120]
* Taf4 (126508027): transcription initiation factor TFIID subunit 4 isoform X1 [K03129]
* Traf2 (126509272): TNF receptor-associated factor 2 [K03173; EC 2.3.2.27]
* Ndufs1 (126508872): NADH-ubiquinone oxidoreductase 75 kDa subunit, mitochondrial [K03934; EC 7.1.1.2]
* Ndufs2 (126502202): NADH dehydrogenase [ubiquinone] iron-sulfur protein 2, mitochondrial [K03935; EC 7.1.1.2]
* Ndufs3 (126489754): NADH dehydrogenase [ubiquinone] iron-sulfur protein 3, mitochondrial [K03936; EC 7.1.1.2]
* Ndufs4 (126507973): NADH dehydrogenase [ubiquinone] iron-sulfur protein 4, mitochondrial [K03937]
* 126501147: LOW QUALITY PROTEIN: NADH dehydrogenase [ubiquinone] iron-sulfur protein 5-like [K03938]
* Ndufs5 (126513137): NADH dehydrogenase [ubiquinone] iron-sulfur protein 5 [K03938]
* Ndufs6 (126503799): NADH dehydrogenase [ubiquinone] iron-sulfur protein 6, mitochondrial [K03939]
* Ndufs7 (126489275): NADH dehydrogenase [ubiquinone] iron-sulfur protein 7, mitochondrial [K03940; EC 7.1.1.2]
* Ndufs8 (126498626): NADH dehydrogenase [ubiquinone] iron-sulfur protein 8, mitochondrial [K03941; EC 7.1.1.2]
* 126513396: NADH dehydrogenase [ubiquinone] iron-sulfur protein 8, mitochondrial-like [K03941; EC 7.1.1.2]
* Ndufv1 (126498279): NADH dehydrogenase [ubiquinone] flavoprotein 1, mitochondrial isoform X1 [K03942; EC 7.1.1.2]
* 126507262: LOW QUALITY PROTEIN: NADH dehydrogenase [ubiquinone] flavoprotein 2, mitochondrial-like [K03943; EC 7.1.1.2]
* Ndufv2 (126508279): NADH dehydrogenase [ubiquinone] flavoprotein 2, mitochondrial [K03943; EC 7.1.1.2]
* Ndufv3 (126499007): NADH dehydrogenase [ubiquinone] flavoprotein 3, mitochondrial isoform X1 [K03944]
* Ndufa1 (126488457): NADH dehydrogenase [ubiquinone] 1 alpha subcomplex subunit 1 [K03945]
* Ndufa2 (126493381): NADH dehydrogenase [ubiquinone] 1 alpha subcomplex subunit 2 [K03946]
* 126489705: NADH dehydrogenase [ubiquinone] 1 alpha subcomplex subunit 3-like [K03947]
* Ndufa3 (126493070): NADH dehydrogenase [ubiquinone] 1 alpha subcomplex subunit 3 [K03947]
* 126493187: NADH dehydrogenase [ubiquinone] 1 alpha subcomplex subunit 3-like [K03947]
* 126510209: NADH dehydrogenase [ubiquinone] 1 alpha subcomplex subunit 3-like [K03947]
* 126516031: NADH dehydrogenase [ubiquinone] 1 alpha subcomplex subunit 3-like [K03947]
* 126490692: cytochrome c oxidase subunit NDUFA4-like [K03948]
* 126491846: cytochrome c oxidase subunit NDUFA4-like [K03948]
* 126496415: cytochrome c oxidase subunit NDUFA4-like [K03948]
* 126497317: cytochrome c oxidase subunit NDUFA4-like [K03948]
* Coxfa4 (126503900): cytochrome c oxidase subunit NDUFA4 [K03948]
* 126504632: NADH dehydrogenase [ubiquinone] 1 alpha subcomplex subunit 4-like 2 [K03948]
* Coxfa4l2 (126514784): NADH dehydrogenase [ubiquinone] 1 alpha subcomplex subunit 4-like 2 [K03948]
* 126490155: LOW QUALITY PROTEIN: NADH dehydrogenase [ubiquinone] 1 alpha subcomplex subunit 5-like [K03949]
* 126501288: NADH dehydrogenase [ubiquinone] 1 alpha subcomplex subunit 5-like [K03949]
* Ndufa5 (126503936): NADH dehydrogenase [ubiquinone] 1 alpha subcomplex subunit 5 [K03949]
* Ndufa6 (126515720): NADH dehydrogenase [ubiquinone] 1 alpha subcomplex subunit 6 [K03950]
* Ndufa7 (126494056): NADH dehydrogenase [ubiquinone] 1 alpha subcomplex subunit 7 [K03951]
* Ndufa8 (126491254): NADH dehydrogenase [ubiquinone] 1 alpha subcomplex subunit 8 [K03952]
* Ndufa9 (126488476): NADH dehydrogenase [ubiquinone] 1 alpha subcomplex subunit 9, mitochondrial [K03953]
* Ndufa10 (126514264): NADH dehydrogenase [ubiquinone] 1 alpha subcomplex subunit 10, mitochondrial isoform X1 [K03954]
* 126498075: acyl carrier protein, mitochondrial-like [K03955]
* Ndufab1 (126502390): acyl carrier protein, mitochondrial [K03955]
* Ndufa11 (126490343): NADH dehydrogenase [ubiquinone] 1 alpha subcomplex subunit 11 [K03956]
* Ndufb1 (126507225): NADH dehydrogenase [ubiquinone] 1 beta subcomplex subunit 1 [K03957]
* 126487768: NADH dehydrogenase [ubiquinone] 1 beta subcomplex subunit 2, mitochondrial-like [K03958]
* Ndufb2 (126505152): NADH dehydrogenase [ubiquinone] 1 beta subcomplex subunit 2, mitochondrial [K03958]
* Ndufb3 (126511864): NADH dehydrogenase [ubiquinone] 1 beta subcomplex subunit 3 [K03959]
* 126492690: NADH dehydrogenase [ubiquinone] 1 beta subcomplex subunit 4-like [K03960]
* 126494085: NADH dehydrogenase [ubiquinone] 1 beta subcomplex subunit 4-like [K03960]
* Ndufb4 (126505812): NADH dehydrogenase [ubiquinone] 1 beta subcomplex subunit 4 [K03960]
* Ndufb5 (126499252): NADH dehydrogenase [ubiquinone] 1 beta subcomplex subunit 5, mitochondrial [K03961]
* Ndufb6 (126503634): NADH dehydrogenase [ubiquinone] 1 beta subcomplex subunit 6 isoform X1 [K03962]
* Ndufb7 (126487757): NADH dehydrogenase [ubiquinone] 1 beta subcomplex subunit 7 [K03963]
* Ndufb8 (126503834): NADH dehydrogenase [ubiquinone] 1 beta subcomplex subunit 8, mitochondrial [K03964]
* Ndufb9 (126503423): NADH dehydrogenase [ubiquinone] 1 beta subcomplex subunit 9 [K03965]
* Ndufb10 (126497451): NADH dehydrogenase [ubiquinone] 1 beta subcomplex subunit 10 [K03966]
* Ndufc1 (126499235): NADH dehydrogenase [ubiquinone] 1 subunit C1, mitochondrial [K03967]
* Ndufc2 (126508996): NADH dehydrogenase [ubiquinone] 1 subunit C2 [K03968]
* Bdnf (126490405): brain-derived neurotrophic factor [K04355]
* Casp8 (126511842): caspase-8 isoform X1 [K04398; EC 3.4.22.61]
* Casp9 (126509557): caspase-9 [K04399; EC 3.4.22.62]
* Map3k10 (126492541): mitogen-activated protein kinase kinase kinase 10 isoform X1 [K04418; EC 2.7.11.25]
* Map3k5 (126511959): mitogen-activated protein kinase kinase kinase 5 [K04426; EC 2.7.11.25]
* Map2k7 (126491615): dual specificity mitogen-activated protein kinase kinase 7 isoform X1 [K04431; EC 2.7.12.2]
* Mapk8 (126500615): mitogen-activated protein kinase 8 isoform X1 [K04440; EC 2.7.11.24]
* Mapk10 (126509741): mitogen-activated protein kinase 10 isoform X1 [K04440; EC 2.7.11.24]
* Mapk9 (126511413): mitogen-activated protein kinase 9 isoform X1 [K04440; EC 2.7.11.24]
* Tp53 (126513928): cellular tumor antigen p53 isoform X1 [K04451]
* 126492110: histone acetyltransferase p300 [K04498; EC 2.3.1.48]
* Crebbp (126492263): CREB-binding protein isoform X1 [K04498; EC 2.3.1.48]
* Htt (126500753): huntingtin isoform X1 [K04533]
* Hip1 (126492727): huntingtin-interacting protein 1 isoform X1 [K04559]
* Stx1a (126492733): syntaxin-1A isoform X1 [K04560]
* Sod2 (126497614): superoxide dismutase [Mn], mitochondrial [K04564; EC 1.15.1.1]
* Sod1 (126515286): superoxide dismutase [Cu-Zn] [K04565; EC 1.15.1.1]
* Grm5 (126491505): metabotropic glutamate receptor 5 [K04604]
* 126510731: guanine nucleotide-binding protein G(q) subunit alpha [K04634]
* Ift57 (126514500): intraflagellar transport protein 57 homolog isoform X1 [K04638]
* Clta (126509928): clathrin light chain A [K04644]
* Cltb (126502634): clathrin light chain B isoform X1 [K04645]
* Cltc (126486973): clathrin heavy chain 1 isoform X1 [K04646]
* Hap1 (126510351): huntingtin-associated protein 1 isoform X1 [K04647]
* Dctn1 (126515315): dynactin subunit 1 isoform X1 [K04648]
* Sp1 (126491183): transcription factor Sp1 isoform X1 [K04684]
* Cacna1b (126500249): voltage-dependent calcium channel N type alpha-1B [K04849]
* Itpr1 (126490074): inositol 1,4,5-triphosphate receptor type 1 [K04958]
* Kcnj10 (126502199): potassium inwardly-rectifying channel subfamily J member 10 [K05003]
* Gria1 (126510905): glutamate receptor 1 [K05197]
* Gria2 (126511550): glutamate receptor 2 [K05198]
* Gria3 (126486565): glutamate receptor 3 [K05199]
* Gria4 (126491718): glutamate receptor 4 [K05200]
* Grin1 (126509261): glutamate receptor ionotropic, NMDA 1 [K05208]
* Grin2b (126489172): glutamate receptor ionotropic, NMDA 2B [K05210]
* Slc1a2 (126504675): solute carrier family 1 (glial high affinity glutamate transporter), member 2 [K05613]
* Slc1a3 (126499682): solute carrier family 1 (glial high affinity glutamate transporter), member 3 [K05614]
* Tgm2 (126506899): protein-glutamine gamma-glutamyltransferase 2 [K05625; EC 2.3.2.13]
* Plcb1 (126494829): 1-phosphatidylinositol 4,5-bisphosphate phosphodiesterase beta-1 isoform X1 [K05858; EC 3.1.4.11]
* Plcb4 (126496688): 1-phosphatidylinositol 4,5-bisphosphate phosphodiesterase beta-4 isoform X1 [K05858; EC 3.1.4.11]
* Plcb2 (126496753): 1-phosphatidylinositol 4,5-bisphosphate phosphodiesterase beta-2 isoform X1 [K05858; EC 3.1.4.11]
* Plcb3 (126498359): 1-phosphatidylinositol 4,5-bisphosphate phosphodiesterase beta-3 [K05858; EC 3.1.4.11]
* Vdac1 (126510981): voltage-dependent anion channel protein 1 [K05862]
* Slc25a5 (126488451): solute carrier family 25 (mitochondrial adenine nucleotide translocator), member 4/5/6/31 [K05863]
* 126498665: solute carrier family 25 (mitochondrial adenine nucleotide translocator), member 4/5/6/31 [K05863]
* Slc25a31 (126499302): solute carrier family 25 (mitochondrial adenine nucleotide translocator), member 4/5/6/31 [K05863]
* Slc25a4 (126504837): solute carrier family 25 (mitochondrial adenine nucleotide translocator), member 4/5/6/31 [K05863]
* Creb1 (126508777): cyclic AMP-responsive element-binding protein 1 isoform X1 [K05870]
* Hdac2 (126499016): histone deacetylase 2 [K06067; EC 3.5.1.98]
* Hdac1 (126507378): histone deacetylase 1 isoform X1 [K06067; EC 3.5.1.98]
* 126513557: histone deacetylase 1-like [K06067; EC 3.5.1.98]
* 126505203: proteasomal ubiquitin receptor ADRM1-like [K06691]
* Psmd9 (126504227): 26S proteasome regulatory subunit N4 [K06693]
* Ppargc1a (126506240): peroxisome proliferator-activated receptor gamma coactivator 1-alpha [K07202]
* Mtor (126508140): serine/threonine-protein kinase mTOR [K07203; EC 2.7.11.1]
* 126491932: tubulin alpha-1C chain-like [K07374]
* 126492507: tubulin alpha-1B chain-like [K07374]
* 126493754: tubulin alpha-1A chain [K07374]
* 126493755: tubulin alpha-1A chain [K07374]
* 126493774: tubulin alpha-1C chain [K07374]
* 126495022: tubulin alpha-1C chain-like [K07374]
* 126505088: tubulin alpha-1B chain [K07374]
* 126506235: tubulin alpha-1A chain-like [K07374]
* Tubal3 (126506799): tubulin alpha chain-like 3 [K07374]
* 126514895: tubulin alpha-3 chain [K07374]
* 126514896: tubulin alpha-3 chain [K07374]
* Tuba8 (126514897): tubulin alpha-8 chain isoform X1 [K07374]
* 126515208: tubulin alpha-3 chain [K07374]
* Tubb4a (126490388): tubulin beta-4A chain [K07375]
* Tubb (126494412): tubulin beta chain [K07375]
* 126501844: tubulin beta-2A chain isoform X1 [K07375]
* Tubb1 (126508018): tubulin beta-1 chain [K07375]
* Tubb4b (126509344): tubulin beta-4B chain [K07375]
* Tubb6 (126511047): tubulin beta-6 chain [K07375]
* Tubb3 (126515479): tubulin beta-3 chain [K07375]
* Ulk2 (126514622): serine/threonine-protein kinase ULK2 isoform X1 [K08269; EC 2.7.11.1]
* Atg13 (126489797): autophagy-related protein 13 isoform X1 [K08331]
* Pik3r4 (126499888): phosphoinositide 3-kinase regulatory subunit 4 [K08333; EC 2.7.11.1]
* Becn1 (126510122): beclin-1 [K08334]
* Pparg (126505512): peroxisome proliferator-activated receptor gamma isoform X1 [K08530]
* 126487150: cytochrome c [K08738]
* 126493669: cytochrome c [K08738]
* 126497931: cytochrome c [K08738]
* 126498317: cytochrome c [K08738]
* 126498847: cytochrome c [K08738]
* Cycs (126509522): cytochrome c [K08738]
* 126513229: cytochrome c [K08738]
* Ucp1 (126513279): solute carrier family 25 (mitochondrial uncoupling protein), member 7 [K08769]
* Ern1 (126514964): serine/threonine-protein kinase/endoribonuclease IRE1 [K08852; EC 2.7.11.1, 3.1.26.-]
* Creb5 (126509567): cyclic AMP-responsive element-binding protein 5 isoform X1 [K09047]
* Creb3l4 (126486506): cyclic AMP-responsive element-binding protein 3-like protein 4 isoform X1 [K09048]
* Creb3l3 (126489302): cyclic AMP-responsive element-binding protein 3-like protein 3 [K09048]
* Creb3l1 (126489793): cyclic AMP-responsive element-binding protein 3-like protein 1 isoform X1 [K09048]
* Creb3l2 (126505257): cyclic AMP-responsive element-binding protein 3-like protein 2 isoform X1 [K09048]
* Creb3 (126509830): cyclic AMP-responsive element-binding protein 3 [K09048]
* Rest (126506422): RE1-silencing transcription factor [K09222]
* Ppif (126499040): peptidyl-prolyl cis-trans isomerase F, mitochondrial [K09565; EC 5.2.1.8]
* Bbc3 (126493343): Bcl-2-binding component 3 [K10132]
* Kif5c (126500212): kinesin heavy chain [K10396; EC 5.6.1.3]
* Kif5b (126507793): kinesin-1 heavy chain isoform X1 [K10396; EC 5.6.1.3]
* Kif5a (126514798): kinesin heavy chain isoform X1 [K10396; EC 5.6.1.3]
* Klc4 (126488920): kinesin light chain 4 [K10407]
* Klc3 (126490971): kinesin light chain 3 isoform X1 [K10407]
* Klc2 (126498645): kinesin light chain 2 isoform X1 [K10407]
* Klc1 (126509043): kinesin light chain 1 isoform X1 [K10407]
* Dnah11 (126487822): dynein axonemal heavy chain 11 isoform X1 [K10408]
* Dnah6 (126493273): LOW QUALITY PROTEIN: dynein axonemal heavy chain 6 [K10408]
* Dnah8 (126500166): LOW QUALITY PROTEIN: dynein axonemal heavy chain 8 [K10408]
* Dnah17 (126500386): dynein axonemal heavy chain 17 isoform X1 [K10408]
* Dnah14 (126502054): LOW QUALITY PROTEIN: dynein axonemal heavy chain 14 [K10408]
* Dnah3 (126502344): dynein axonemal heavy chain 3 [K10408]
* Dnah5 (126503263): dynein axonemal heavy chain 5 isoform X1 [K10408]
* Dnah10 (126504300): dynein axonemal heavy chain 10 isoform X1 [K10408]
* Dnah12 (126511187): dynein axonemal heavy chain 12 [K10408]
* Dnah1 (126511225): dynein axonemal heavy chain 1 isoform X1 [K10408]
* Dnah7 (126511806): LOW QUALITY PROTEIN: dynein axonemal heavy chain 7 [K10408]
* Dnah2 (126513911): LOW QUALITY PROTEIN: dynein axonemal heavy chain 2 [K10408]
* Dnah9 (126513957): LOW QUALITY PROTEIN: dynein axonemal heavy chain 9 [K10408]
* Dnai1 (126509909): dynein axonemal intermediate chain 1 isoform X1 [K10409]
* Dnali1 (126508719): axonemal dynein light intermediate polypeptide 1 [K10410]
* Dnal1 (126515182): dynein axonemal light chain 1 isoform X1 [K10411]
* Dnal4 (126515740): dynein axonemal light chain 4 [K10412]
* Dctn2 (126514794): dynactin subunit 2 [K10424]
* Dctn3 (126509883): dynactin subunit 3 [K10425]
* Dctn4 (126511009): dynactin subunit 4 [K10426]
* Dctn5 (126502388): dynactin subunit 5 [K10427]
* Dctn6 (126504401): dynactin subunit 6 [K10428]
* Dnai2 (126500544): dynein axonemal intermediate chain 2 isoform X1 [K11143]
* 126487507: NADH dehydrogenase [ubiquinone] 1 beta subcomplex subunit 11, mitochondrial-like [K11351]
* 126512001: NADH dehydrogenase [ubiquinone] 1 beta subcomplex subunit 11, mitochondrial-like [K11351]
* Ndufb11 (126512894): NADH dehydrogenase [ubiquinone] 1 beta subcomplex subunit 11, mitochondrial [K11351]
* Ndufa12 (126503819): NADH dehydrogenase [ubiquinone] 1 alpha subcomplex subunit 12 [K11352]
* Ndufa13 (126494376): NADH dehydrogenase [ubiquinone] 1 alpha subcomplex subunit 13 [K11353]
* Ap2a1 (126488128): AP-2 complex subunit alpha-1 isoform X1 [K11824]
* Ap2a2 (126498245): AP-2 complex subunit alpha-2 isoform X1 [K11824]
* Ap2b1 (126494811): AP-2 complex subunit beta isoform X1 [K11825]
* Ap2m1 (126504200): AP-2 complex subunit mu [K11826]
* Ap2s1 (126493338): AP-2 complex subunit sigma [K11827]
* Dlg4 (126513894): disks large homolog 4 isoform X1 [K11828]
* Rcor1 (126509066): REST corepressor 1 [K11829]
* Tfam (126501085): transcription factor A, mitochondrial [K11830]
* Nrf1 (126501061): nuclear respiratory factor 1 [K11831]
* Vdac2 (126491346): voltage-dependent anion channel protein 2 [K15040]
* 126509080: voltage-dependent anion channel protein 2 [K15040]
* Vdac3 (126504450): voltage-dependent anion channel protein 3 [K15041]
* Actr1b (126496954): beta-centractin [K16575]
* Actr1a (126504643): alpha-centractin isoform X1 [K16575]
* Actr10 (126508419): actin-related protein 10 [K16576]
* Rb1cc1 (126514636): RB1-inducible coiled-coil protein 1 [K17589]
* Atg14 (126513832): beclin 1-associated autophagy-related key regulator isoform X1 [K17889]
* Atg2a (126498229): autophagy-related protein 2 homolog A isoform X1 [K17906]
* Atg2b (126509034): autophagy-related protein 2 homolog B isoform X1 [K17906]
* Wipi2 (126514351): WD repeat domain phosphoinositide-interacting protein 2 [K17908]
* Wipi1 (126514941): WD repeat domain phosphoinositide-interacting protein 1 [K17908]
* Ambra1 (126489749): activating molecule in BECN1-regulated autophagy protein 1 isoform X1 [K17985]
* Atg101 (126488799): autophagy-related protein 101 [K19730]
* Nrbf2 (126501470): nuclear receptor-binding factor 2 isoform X1 [K21246]
* Ulk1 (126488524): serine/threonine-protein kinase ULK1 [K21357; EC 2.7.11.1]
